Organism: Ficus carica

Inferred computationally, by protein orthology, from the curated rice pathway; names of forms and residue numbers follow that pathway's proteins.

Steps:

Step 1. Glutathione-disulfide reductase
Equation: GSSG + NADPH + H+ → 2 GSH + NADP+
Location: cytosol
Catalyst: Glutathione-disulfide reductase., glutathione-disulfide reductase (NADPH) activity (EC 1.8.1.7)
Where:
  GSSG = glutathione disulfide(2-)
  GSH = glutathionate(1-)
  Glutathione-disulfide reductase. = any of FCD_00024843, FCD_00000599
Follows, from another pathway: glutathione peroxidase
Leads on, in another pathway, to: glutathione peroxidase

Members (2): FCD_00000599, FCD_00024843

Name of the pathway: Glutathione redox reactions II
Plant Reactome R-FCR-1119298

Part of: Cofactor biosyntheses